Pentose and glucuronate interconversion in Hymenobacter arizonensis

Class: Carbohydrate metabolism. Proteins placed by automatic annotation (unreviewed entries).

Member: glucuronate isomerase (EC 5.3.1.12). Genes: uxaC (SAMN04515668_2326, A0A1I5YAD1)
  D-glucuronate = D-fructuronate [RHEA:13049]
  aldehydo-D-galacturonate = keto-D-tagaturonate [RHEA:27702]
Member: mannonate dehydratase (EC 4.2.1.8). Genes: uxuA (SAMN04515668_2453, A0A1I5YUF6), uxuA (SAMN04515668_4698, A0A1I6BKY9), uxuA (SAMN04515668_5036, A0A1I6BSC8)
  D-mannonate = 2-dehydro-3-deoxy-D-gluconate + H2O [RHEA:20097]
